Organism: Erigeron canadensis
Source: MapMan bin assignment (PLAZA 5.0)

Genes assigned to this bin (2):
- ECA234G0804
- ECA233G3664

MapMan bin: Protein biosynthesis > ribosome biogenesis > large ribosomal subunit (LSU) > LSU processome > 60S ribosomal subunit cytoplasmic maturation > maturation factor (Sdo1)
Identifier: 17.1.2.2.3.5
Parent bin: Protein biosynthesis > ribosome biogenesis > large ribosomal subunit (LSU) > LSU processome > 60S ribosomal subunit cytoplasmic maturation
